A KEGG organism pathway
Organism: Haloterrigena alkaliphila (Prokaryotes > Archaea > Methanobacteriota > Haloterrigena)
The steps and any description are KEGG's general ones. This genome's genes are matched to them by orthology.

## Reaction sequence 1 (genes listed for only part of it)
1) Chorismate <=> Isochorismate (R01717, EC 5.4.4.2). Catalysed by menaquinone-specific isochorismate synthase: J0X25_15660.
2) Isochorismate => 2-Succinyl-5-enolpyruvyl-6-hydroxy-3-cyclohexene-1-carboxylate. Isochorismate + 2-Oxoglutarate <=> 2-Succinyl-5-enolpyruvyl-6-hydroxy-3-cyclohexene-1-carboxylate + CO2 (R08165, EC 2.2.1.9). Catalysed by 2-succinyl-5-enolpyruvyl-6-hydroxy-3-cyclohexene-1-carboxylate synthase: menD (J0X25_15655).
3) 2-Succinyl-5-enolpyruvyl-6-hydroxy-3-cyclohexene-1-carboxylate => (1R,6R)-6-Hydroxy-2-succinylcyclohexa-2,4-diene-1-carboxylate. Reaction R08166. No gene is listed for this step.
4) (1R,6R)-6-Hydroxy-2-succinylcyclohexa-2,4-diene-1-carboxylate => 2-Succinylbenzoate. 2-Succinylbenzoate + H2O <=> (1R,6R)-6-Hydroxy-2-succinylcyclohexa-2,4-diene-1-carboxylate (R04031, EC 4.2.1.113). Catalysed by o-succinylbenzoate synthase: J0X25_15615.
5) 2-Succinylbenzoate => 2-Succinylbenzoyl-CoA. ATP + 2-Succinylbenzoate + CoA <=> AMP + Diphosphate + 2-Succinylbenzoyl-CoA (R04030, EC 6.2.1.26). Catalysed by o-succinylbenzoate---CoA ligase: J0X25_15610.
6) 2-Succinylbenzoyl-CoA <=> 1,4-Dihydroxy-2-naphthoyl-CoA. 2-Succinylbenzoyl-CoA <=> 1,4-Dihydroxy-2-naphthoyl-CoA + H2O (R07263, EC 4.1.3.36). Catalysed by naphthoate synthase: J0X25_15640.
7) 1,4-Dihydroxy-2-naphthoyl-CoA => 1,4-Dihydroxy-2-naphthoate. 1,4-Dihydroxy-2-naphthoyl-CoA + H2O <=> 1,4-Dihydroxy-2-naphthoate + CoA (R07262, EC 3.1.2.28). Catalysed by 1,4-dihydroxy-2-naphthoyl-CoA hydrolase: J0X25_09710.
8) 1,4-Dihydroxy-2-naphthoate + all-trans-Polyprenyl diphosphate => Demethylmenaquinol. all-trans-Polyprenyl diphosphate + 1,4-Dihydroxy-2-naphthoate <=> Demethylmenaquinol + Diphosphate + CO2 (R10757, EC 2.5.1.74). Catalysed by 1,4-dihydroxy-2-naphthoate polyprenyltransferase: J0X25_15620.
9) Demethylmenaquinol => Menaquinol. Reaction R09736. No gene is listed for this step.

## Compounds on the reference map, across all species
L-Tyrosine; 4-Hydroxybenzoate; p-Coumaroyl-CoA; Chorismate; Geranyl diphosphate; Geranylgeranyl diphosphate; Ubiquinol; trans-Cinnamate; Homogentisate; 4-Coumarate; Menaquinone; Isochorismate; 3-(4-Hydroxyphenyl)pyruvate; Phylloquinone; alpha-Tocopherol; gamma-Tocopherol; 2-Succinylbenzoate; 4-Hydroxybenzoyl-CoA; 2-Succinylbenzoyl-CoA; Phylloquinol; 1,4-Dihydroxy-2-naphthoate; (R)-3-(4-Hydroxyphenyl)lactate; 4-(beta-D-Glucosyloxy)benzoate; all-trans-Nonaprenyl diphosphate; Phytyl diphosphate; 2-Polyprenylphenol; (1R,6R)-6-Hydroxy-2-succinylcyclohexa-2,4-diene-1-carboxylate; Menaquinol; all-trans-Polyprenyl diphosphate; 4-Hydroxy-3-polyprenylbenzoate; Vitamin K1 epoxide; Spirodilactone; Geranylhydroquinone; 2-Phytyl-1,4-naphthoquinone; delta-Tocopherol; beta-Tocopherol; alpha-Tocotrienol; beta-Tocotrienol; gamma-Tocotrienol; delta-Tocotrienol; 1,4-Dihydroxy-2-naphthoyl-CoA; 2-Methyl-6-phytylquinol; 2,3-Dimethyl-5-phytylquinol; 2-Succinyl-5-enolpyruvyl-6-hydroxy-3-cyclohexene-1-carboxylate; Plastoquinol-9; Futalosine; Dehypoxanthine futalosine; Cyclic dehypoxanthine futalosine; 1,4-Dihydroxy-6-naphthoate; Shikonin; 2-Polyprenyl-6-hydroxyphenol; 2-Polyprenyl-6-methoxyphenol; 3,4-Dihydroxy-5-polyprenylbenzoate; 3-Methoxy-4-hydroxy-5-polyprenylbenzoate; 2-Methyl-6-solanyl-1,4-benzoquinol; Geranyl-hydroxybenzoate; 3''-Hydroxy-geranylhydroquinone; Deoxyshikonin; Dihydroechinofuran; Dihydroshikonofuran; Demethylmenaquinol; 2-Methoxy-6-all-trans-polyprenyl-1,4-benzoquinol; 5-Methoxy-2-methyl-3-(all-trans-polyprenyl)benzene-1,4-diol; 2,3-Epoxymenaquinone; 6-Geranylgeranyl-2-methylbenzene-1,4-diol; 6-Geranylgeranyl-2,3-dimethylbenzene-1,4-diol; 3-[(1-Carboxyvinyl)oxy]benzoate; 6-Amino-6-deoxyfutalosine; Demethylphylloquinol; 3-Demethylubiquinol; 2-Carboxy-1,4-naphthoquinone

The pathway described above: Ubiquinone and other terpenoid-quinone biosynthesis - Haloterrigena alkaliphila
KEGG pathway hakz00130
Class: Metabolism > Metabolism of cofactors and vitamins

Ubiquinone (UQ), also called coenzyme Q, and plastoquinone (PQ) are electron carriers in oxidative phosphorylation and photosynthesis, respectively. The quinoid nucleus of ubiquinone is derived from the shikimate pathway; 4-hydroxybenzoate is directly formed from chorismate in bacteria, while it can be formed from either chorismate or tyrosine in yeast. The following biosynthesis of terpenoid moiety involves reactions of prenylation, decarboxylation, and three hydroxylations alternating with three methylations. The order of these reactions are somewhat different between bacteria and yeast. Phylloquinone (vitamin K1), menaquinone (vitamin K2), and tocopherol (vitamin E) are fat-soluble vitamins. Phylloquinone is a compound present in all photosynthetic plants serving as a cofactor for photosystem I-mediated electron transport. Menaquinone is an obligatory component of the electron-transfer pathway in bacteria.

## Related pathways
- Oxidative phosphorylation; Phenylalanine, tyrosine and tryptophan biosynthesis; Terpenoid backbone biosynthesis
